# Sobic.007G209200 targets

Organism: Sorghum bicolor
Source: PlantRegMap
Method: promoter scan with the factor's binding motif, no further support

Genes with the motif in their promoter (264):
Sobic.001G012000, Sobic.001G038200, Sobic.001G043100, Sobic.001G107900, Sobic.001G124900, Sobic.001G129150, Sobic.001G132500, Sobic.001G135800, Sobic.001G150033, Sobic.001G151500, Sobic.001G152600, Sobic.001G153800, Sobic.001G161900, Sobic.001G169600, Sobic.001G181100, Sobic.001G184300, Sobic.001G202000, Sobic.001G207400, Sobic.001G213500, Sobic.001G237500, Sobic.001G242100, Sobic.001G252300, Sobic.001G264100, Sobic.001G270700, Sobic.001G275200,
Sobic.001G276300, Sobic.001G280300, Sobic.001G333400, Sobic.001G343100, Sobic.001G357900, Sobic.001G387700, Sobic.001G389800, Sobic.001G404100, Sobic.001G404200, Sobic.001G423200, Sobic.001G469300, Sobic.001G486700, Sobic.001G505500, Sobic.002G028632, Sobic.002G030575, Sobic.002G031301, Sobic.002G047900, Sobic.002G057700, Sobic.002G073250, Sobic.002G133150, Sobic.002G134400, Sobic.002G137200, Sobic.002G155900, Sobic.002G162900, Sobic.002G176900,
Sobic.002G178000, Sobic.002G193400, Sobic.002G201500, Sobic.002G236000, Sobic.002G242500, Sobic.002G244100, Sobic.002G258500, Sobic.002G265500, Sobic.002G265800, Sobic.002G267050, Sobic.002G270700, Sobic.002G272800, Sobic.002G273900, Sobic.002G283900, Sobic.002G327900, Sobic.002G333200, Sobic.002G335200, Sobic.002G336800, Sobic.002G351400, Sobic.002G354200, Sobic.002G394433, Sobic.002G399800, Sobic.002G403500, Sobic.002G411200, Sobic.002G420800,
Sobic.002G428100, Sobic.002G429000, Sobic.002G430700, Sobic.003G000200, Sobic.003G005600, Sobic.003G013400, Sobic.003G019700, Sobic.003G045800, Sobic.003G048500, Sobic.003G076100, Sobic.003G116700, Sobic.003G137900, Sobic.003G146600, Sobic.003G213000, Sobic.003G216901, Sobic.003G224900, Sobic.003G230500, Sobic.003G231300, Sobic.003G240200, Sobic.003G251800, Sobic.003G252800, Sobic.003G255500, Sobic.003G257900, Sobic.003G275100, Sobic.003G283250,
Sobic.003G286800, Sobic.003G289900, Sobic.003G295300, Sobic.003G300500, Sobic.003G310900, Sobic.003G312000, Sobic.003G315500, Sobic.003G355300, Sobic.003G355400, Sobic.003G362000, Sobic.003G370900, Sobic.003G386900, Sobic.003G387200, Sobic.003G394200, Sobic.003G397100, Sobic.003G408500, Sobic.004G015700, Sobic.004G016900, Sobic.004G024600, Sobic.004G036200, Sobic.004G052100, Sobic.004G057200, Sobic.004G067600, Sobic.004G069700, Sobic.004G070800,
Sobic.004G085300, Sobic.004G103500, Sobic.004G106200, Sobic.004G119800, Sobic.004G119900, Sobic.004G120000, Sobic.004G123600, Sobic.004G125200, Sobic.004G153200, Sobic.004G165400, Sobic.004G187600, Sobic.004G191700, Sobic.004G197900, Sobic.004G252250, Sobic.004G259900, Sobic.004G279500, Sobic.004G289700, Sobic.004G294700, Sobic.004G296800, Sobic.004G327800, Sobic.004G332000, Sobic.005G001400, Sobic.005G023800, Sobic.005G030500, Sobic.005G033400,
Sobic.005G033700, Sobic.005G049966, Sobic.005G052200, Sobic.005G074300, Sobic.005G076200, Sobic.005G085200, Sobic.005G089700, Sobic.005G090300, Sobic.005G096700, Sobic.005G096800, Sobic.005G099150, Sobic.005G099200, Sobic.005G110433, Sobic.005G115300, Sobic.005G149650, Sobic.005G157300, Sobic.005G171800, Sobic.005G206601, Sobic.005G207000, Sobic.005G207300, Sobic.005G217700, Sobic.005G218300, Sobic.006G001000, Sobic.006G002300, Sobic.006G009900,
Sobic.006G013900, Sobic.006G033440, Sobic.006G054400, Sobic.006G089700, Sobic.006G093100, Sobic.006G095600, Sobic.006G121950, Sobic.006G127700, Sobic.006G141700, Sobic.006G164300, Sobic.006G174000, Sobic.006G187300, Sobic.006G199300, Sobic.006G202600, Sobic.006G215500, Sobic.006G225400, Sobic.006G264800, Sobic.006G269400, Sobic.007G002900, Sobic.007G043200, Sobic.007G049900, Sobic.007G060550, Sobic.007G060800, Sobic.007G063700, Sobic.007G063800,
Sobic.007G073100, Sobic.007G166200, Sobic.007G180600, Sobic.007G185300, Sobic.007G193200, Sobic.007G205900, Sobic.007G211600, Sobic.007G214900, Sobic.008G033750, Sobic.008G035900, Sobic.008G052000, Sobic.008G054150, Sobic.008G073400, Sobic.008G086100, Sobic.008G086700, Sobic.008G118400, Sobic.008G119250, Sobic.008G119300, Sobic.008G124400, Sobic.008G137100, Sobic.008G143100, Sobic.008G179500, Sobic.008G191300, Sobic.009G019900, Sobic.009G026600,
Sobic.009G036900, Sobic.009G038501, Sobic.009G059500, Sobic.009G067501, Sobic.009G074900, Sobic.009G075000, Sobic.009G098100, Sobic.009G117800, Sobic.009G140700, Sobic.009G142700, Sobic.009G161451, Sobic.009G181800, Sobic.009G208600, Sobic.009G214800, Sobic.009G222100, Sobic.009G224000, Sobic.009G227800, Sobic.009G258500, Sobic.010G045200, Sobic.010G055200, Sobic.010G055400, Sobic.010G060400, Sobic.010G067100, Sobic.010G082201, Sobic.010G100650,
Sobic.010G106300, Sobic.010G112401, Sobic.010G114700, Sobic.010G117700, Sobic.010G144500, Sobic.010G193900, Sobic.010G207700, Sobic.010G218200, Sobic.010G221400, Sobic.010G223300, Sobic.010G254700, Sobic.010G268700, Sobic.010G275300, Sobic.010G277500
